Riboflavin biosynthesis in Flavimaricola marinus

Class: Cofactor biosynthesis. Proteins placed by automatic annotation (unreviewed entries).

Sub-pathway: 2-hydroxy-3-oxobutyl phosphate from D-ribulose 5-phosphate
Step 1 of 1: 3,4-dihydroxy-2-butanone-4-phosphate synthase (EC 4.1.99.12). Genes: ribBA (LOM8899_02870, A0A238LH35)
  D-ribulose 5-phosphate = (2S)-2-hydroxy-3-oxobutyl phosphate + formate + H(+) [RHEA:18457]

Sub-pathway: 5-amino-6-(D-ribitylamino)uracil from GTP
Step 1 of 4: GTP cyclohydrolase II (EC 3.5.4.25). Genes: ribA (LOM8899_02329, A0A238LES3)
  GTP + 4 H2O = 2,5-diamino-6-hydroxy-4-(5-phosphoribosylamino)-pyrimidine + formate + 2 phosphate + 3 H(+) [RHEA:23704]
Step 2 of 4: diaminohydroxyphosphoribosylaminopyrimidine deaminase (EC 3.5.4.26); 5-amino-6-(5-phosphoribosylamino)uracil reductase (EC 1.1.1.193). Genes: ribD (LOM8899_02877, A0A238LGF4)
  2,5-diamino-6-hydroxy-4-(5-phosphoribosylamino)-pyrimidine + H2O + H(+) = 5-amino-6-(5-phospho-D-ribosylamino)uracil + NH4(+) [RHEA:21868]
  5-amino-6-(5-phospho-D-ribitylamino)uracil + NADP(+) = 5-amino-6-(5-phospho-D-ribosylamino)uracil + NADPH + H(+) [RHEA:17845]

Sub-pathway: riboflavin from 2-hydroxy-3-oxobutyl phosphate and 5-amino-6-(D-ribitylamino)uracil
Step 1 of 2: 6,7-dimethyl-8-ribityllumazine synthase (EC 2.5.1.78). Genes: ribH1 (LOM8899_02869, A0A238LGN9)
  (2S)-2-hydroxy-3-oxobutyl phosphate + 5-amino-6-(D-ribitylamino)uracil = 6,7-dimethyl-8-(1-D-ribityl)lumazine + phosphate + 2 H2O + H(+) [RHEA:26152]
